divinyl ether biosynthesis II

Organism: Zea mays B73
Source: MaizeGDB_E2P2_B73 E2P2 pathway table (computationally predicted pathway/genome database)

Identifier: PWY-5409
Pathway class: Fatty Acid Derivative Biosynthesis
Expected taxonomic range: Viridiplantae
Evidence in the reference record: computational

Summary (from the reference record of this pathway):
Divinyl ethers colneleic acid and colnelenic acid are known plant defense compounds, reported from a few solanaceae species including tomato, potato and tobacco. They are produced by the concerted activities of 9-lipoxygenase (9-LOX) and 9-divinyl ether synthase (9-DES) from linoleic acid and linolenic acid (divinyl ether biosynthesis I). In addition to these two well known divinyl ethers, divinyl ethers that are produced by 13-LOX and 13-DES have been reported from garlic.

Reaction steps:
1. linoleate + dioxygen => (13S)-HPODE (EC 1.13.11.12; LIPOXYGENASE-RXN)
   enzyme: linoleate 13S-lipoxygenase, encoded by Zm00001eb005920, Zm00001eb035010, Zm00001eb081610, Zm00001eb206040, Zm00001eb423430
2. (13S)-HPODE => etheroleate + H2O (EC 4.2.1.M18; RXN-8504)
   no enzyme is linked to this step in the database

Genes (5): lox9, Zm00001eb035010, ts1, lox10, lox7
